A KEGG organism pathway
Organism: Polaribacter sejongensis (Prokaryotes > Bacteria > Bacteroidota > Polaribacter)
Projected from a reference pathway through KEGG orthologs, so not all of it need apply to this organism.

Reactions:
- 2-Oxo-3-hydroxy-4-phosphobutanoate <=> O-Phospho-4-hydroxy-L-threonine. O-Phospho-4-hydroxy-L-threonine + 2-Oxoglutarate <=> 2-Oxo-3-hydroxy-4-phosphobutanoate + L-Glutamate (R05085, EC 2.6.1.52). Catalysed by phosphoserine aminotransferase: serC (NQP51_01580).
- 3-Amino-2-oxopropyl phosphate => Pyridoxine phosphate. 3-Amino-2-oxopropyl phosphate + 1-Deoxy-D-xylulose 5-phosphate <=> Pyridoxine phosphate + Orthophosphate + 2 H2O (R05838, EC 2.6.99.2). Catalysed by pyridoxine 5-phosphate synthase: NQP51_08620.
- Pyridoxine phosphate => Pyridoxal phosphate. Pyridoxine phosphate + Oxygen <=> Hydrogen peroxide + Pyridoxal phosphate (R00278, EC 1.4.3.5). Catalysed by pyridoxamine 5'-phosphate oxidase: pdxH (NQP51_05415).
- O-Phospho-4-hydroxy-L-threonine => 4-Hydroxy-L-threonine. O-Phospho-4-hydroxy-L-threonine + H2O <=> 4-Hydroxy-L-threonine + Orthophosphate (R05086, EC 4.2.3.1). Catalysed by threonine synthase: thrC (NQP51_10100).
- Pyridoxine <=> Pyridoxal. Pyridoxine + Oxygen <=> Pyridoxal + Hydrogen peroxide (R01711, EC 1.4.3.5). Catalysed by pyridoxamine 5'-phosphate oxidase: pdxH.
- Pyridoxamine phosphate => Pyridoxal phosphate. Pyridoxamine phosphate + H2O + Oxygen <=> Pyridoxal phosphate + Ammonia + Hydrogen peroxide (R00277, EC 1.4.3.5). Catalysed by pyridoxamine 5'-phosphate oxidase: pdxH.
- Pyridoxamine <=> Pyridoxal. Pyridoxamine + H2O + Oxygen <=> Pyridoxal + Ammonia + Hydrogen peroxide (R01710, EC 1.4.3.5). Catalysed by pyridoxamine 5'-phosphate oxidase: pdxH.

Name of this pathway: Vitamin B6 metabolism - Polaribacter sejongensis
KEGG pathway pun00750
Class: Metabolism > Metabolism of cofactors and vitamins
